Organism: Piedraia hortae CBS 480.64. Proteins placed by automatic annotation (unreviewed entries).

Sub-pathway: AMP from adenine
Step 1 of 1: adenine phosphoribosyltransferase (EC 2.4.2.7). Genes: K470DRAFT_258884 (A0A6A7BY02)
  AMP + diphosphate = 5-phospho-alpha-D-ribose 1-diphosphate + adenine [RHEA:16609]

Sub-pathway: AMP from adenosine
Step 1 of 1: adenosine kinase (EC 2.7.1.20). Genes: K470DRAFT_258196 (A0A6A7BYD1)
  adenosine + ATP = AMP + ADP + H(+) [RHEA:20824]

Pathway: AMP biosynthesis via salvage pathway (purine metabolism) in Piedraia hortae CBS 480.64.
